Organism: Zea mays NC350
Source: MaizeGDB_E2P2_NC350 E2P2 pathway table (computationally predicted pathway/genome database)

Steps:
1. violaxanthin => trans-neoxanthin (EC 5.3.99.9)
   no enzyme is linked to this step in the database
2. trans-neoxanthin => 9'-cis-neoxanthin (EC 5.2.1)
   no enzyme is linked to this step in the database
3. 9'-cis-neoxanthin + dioxygen => 2-cis,4-trans-xanthoxin + (3S,5R,6R)-3,5-dihydroxy-6,7-didehydro-5,6-dihydro-12'-apo-β-caroten-12'-al (EC 1.13.11.51)
   enzyme: 9-cis-epoxycarotenoid dioxygenase, encoded by Zm00036ab024740, Zm00036ab032840, Zm00036ab032850, Zm00036ab035140, Zm00036ab052160, Zm00036ab079560, Zm00036ab086810, Zm00036ab094660, Zm00036ab120670, Zm00036ab138740, Zm00036ab144830, Zm00036ab193980, Zm00036ab224030, Zm00036ab231260, Zm00036ab231270, Zm00036ab231280, Zm00036ab257960, Zm00036ab275620, Zm00036ab309540, Zm00036ab313000, Zm00036ab319420, Zm00036ab342160, Zm00036ab351850, Zm00036ab387000, Zm00036ab416290, Zm00036ab421300
4. 2-cis,4-trans-xanthoxin + NAD+ => (+)-cis-abscisic aldehyde + NADH + H+ (EC 1.1.1.288)
   enzyme: xanthoxin dehydrogenase, encoded by Zm00036ab014420, Zm00036ab175870, Zm00036ab217770, Zm00036ab407380
5. (+)-cis-abscisic aldehyde + H2O + dioxygen => H+ + 2-cis-abscisate + hydrogen peroxide (EC 1.2.3.14)
   no enzyme is linked to this step in the database

Genes (30): Zm00036ab024740, Zm00036ab032840, Zm00036ab032850, Zm00036ab035140, Zm00036ab052160, Zm00036ab079560, Zm00036ab086810, Zm00036ab094660, Zm00036ab120670, Zm00036ab138740, Zm00036ab144830, Zm00036ab193980, Zm00036ab224030, Zm00036ab231260, Zm00036ab231270, Zm00036ab231280, Zm00036ab257960, Zm00036ab275620, Zm00036ab309540, Zm00036ab313000, Zm00036ab319420, Zm00036ab342160, Zm00036ab351850, Zm00036ab387000, Zm00036ab416290, Zm00036ab421300, Zm00036ab014420, Zm00036ab175870, Zm00036ab217770, Zm00036ab407380

The pathway described above is: abscisic acid biosynthesis

Identifier: PWY-695
Synonyms: ABA synthesis
Pathway class: Abscisic Acid Biosynthesis
Linked pathways: 2-cis-abscisate -> abscisic acid degradation to phaseic acid -> abscisic acid degradation by glucosylation
Expected taxonomic range: Embryophyta
Evidence in the reference record: experimental
References: PMID 15862093, 12692318

Summary (from the reference record of this pathway):
Abscisic acid was initially thought to induce abscission of leaves. Now, however, abscission is known to be regulated by ethylene. Accumulation of ABA during seed development has been associated with maturation of the seed, development of desiccation tolerance and suppression of vivipary. Rapid increases of ABA has also been linked to water stress-induced closure of stomata. (Buchanan et al, Biochemistry and Molecular Biology of Plants).
